CDP-diacylglycerol biosynthesis I in Roseitalea porphyridii
Subsystem of Roseitalea-porphyridii (paromita98/RECONSTRUCTION-OF-GENOME-SCALE-METABOLIC-MODEL), a genome-scale metabolic model of Roseitalea porphyridii. It holds 51 reactions and 1 gene.

- H+ + NADH + Glycerone-phosphate → NAD + Glycerol-3-phosphate in the cytosol. sn-Glycerol-3-phosphate:NAD+ 2-oxidoreductase (EC 1.1.1.94), encoded by NZ_CP036532_1_3461077_3462036.
- Glycerol-3-phosphate + Acyl-CoA → CoA + 2-Acyl-sn-glycerol 3-phosphate in the cytosol. Acyl-CoA:sn-glycerol-3-phosphate 2-O-acyltransferase (EC 2.3.1.15), no gene assigned.
- Acyl-CoA + 2-Acyl-sn-glycerol 3-phosphate → H+ + CoA + 1,2-diacyl-sn-glycerol 3-phosphate in the cytosol. Acyl-CoA:2-acyl-sn-glycerol-3-phosphate O-acyltransferase (EC 2.3.1.51), no gene assigned.
- CTP + 1,2-diacyl-sn-glycerol 3-phosphate ⇌ PPi + H+ + CDP-diacylglycerol in the cytosol. CTP:phosphatidate cytidyltransferase (EC 2.7.7.41), no gene assigned.
- Glycerol-3-phosphate + Dodecanoyl-ACP → ACP + 1-dodecanoyl-sn-glycerol 3-phosphate in the cytosol. glycerol-3-phosphate acyltransferase (C12:0) (EC 2.3.1.15), no gene assigned.
- H+ + Myristoyl-ACP + 1-tetradecanoyl-sn-glycerol 3-phosphate ⇌ ACP + 1,2-ditetradecanoyl-sn-glycerol 3-phosphate in the cytosol. 1-tetradecanoyl-sn-glycerol 3-phosphate O-acyltransferase (n-C14:0) (EC 2.3.1.51), no gene assigned.
- Glycerol-3-phosphate + Myristoyl-ACP ⇌ ACP + 1-tetradecanoyl-sn-glycerol 3-phosphate in the cytosol. glycerol-3-phosphate acyltransferase (C14:0) (EC 2.3.1.15), no gene assigned.
- H+ + Myristoyl-CoA + 1-tetradecanoyl-sn-glycerol 3-phosphate → CoA + 1,2-ditetradecanoyl-sn-glycerol 3-phosphate in the cytosol. myristoyl-1-acylglycerol-3-phosphate O-acyltransferase (EC 2.3.1.51), no gene assigned.
- CTP + 1,2-ditetradecanoyl-sn-glycerol 3-phosphate → PPi + H+ + CDP-1,2-ditetradecanoylglycerol in the cytosol. CDP-diacylglycerol synthetase (n-C14:0) (EC 2.7.7.41), no gene assigned.
- H+ + Dodecanoyl-ACP + 1-dodecanoyl-sn-glycerol 3-phosphate → ACP + 1,2-didodecanoyl-sn-glycerol 3-phosphate in the cytosol. 1-tetradecanoyl-sn-glycerol 3-phosphate O-acyltransferase (n-C12:0) (EC 2.3.1.51), no gene assigned.
- CTP + 1,2-didodecanoyl-sn-glycerol 3-phosphate → PPi + H+ + CDP-1,2-didodecanoylglycerol in the cytosol. CDP-diacylglycerol synthetase (n-C12:0) (EC 2.7.7.41), no gene assigned.
- H+ + Glycerol-3-phosphate + Tetradecenoyl-ACP → ACP + 1-tetradec-7-enoyl-sn-glycerol 3-phosphate in the cytosol. glycerol-3-phosphate acyltransferase (C14:1) (EC 2.3.1.15), no gene assigned.
- Tetradecenoyl-ACP + 1-tetradec-7-enoyl-sn-glycerol 3-phosphate → ACP + 1,2-ditetradec-7-enoyl-sn-glycerol 3-phosphate in the cytosol. 1-tetradec-7-enoyl-sn-glycerol 3-phosphate O-acyltransferase (n-C14:1) (EC 2.3.1.51), no gene assigned.
- CTP + 1,2-ditetradec-7-enoyl-sn-glycerol 3-phosphate → PPi + H+ + CDP-1,2-ditetradec-7-enoylglycerol in the cytosol. CDP-diacylglycerol synthetase (n-C14:1) (EC 2.7.7.41), no gene assigned.
- H+ + Glycerol-3-phosphate + Palmitoyl-ACP → ACP + 1-hexadecanoyl-sn-glycerol 3-phosphate in the cytosol. glycerol-3-phosphate acyltransferase (C16:0) (EC 2.3.1.15), no gene assigned.
- Palmitoyl-ACP + 1-hexadecanoyl-sn-glycerol 3-phosphate → ACP + 1,2-dihexadecanoyl-sn-glycerol 3-phosphate in the cytosol. 1-hexadecanoyl-sn-glycerol 3-phosphate O-acyltransferase (n-C16:0) (EC 2.3.1.51), no gene assigned.
- CTP + 1,2-dihexadecanoyl-sn-glycerol 3-phosphate → PPi + H+ + CDP-1,2-dihexadecanoylglycerol in the cytosol. CDP-diacylglycerol synthetase (n-C16:0) (EC 2.7.7.41), no gene assigned.
- CoA + 1-hexadecanoyl-sn-glycerol 3-phosphate → H+ + Glycerol-3-phosphate + Palmitoyl-CoA in the cytosol. glycerol-3-phosphate: acyl-coa acyltransferase (16:0) (EC 2.3.1.15), no gene assigned.
- H+ + Glycerol-3-phosphate + Hexadecenoyl-ACP → ACP + 1-hexadec-9-enoyl-sn-glycerol 3-phosphate in the cytosol. glycerol-3-phosphate acyltransferase (C16:1) (EC 2.3.1.15), no gene assigned.
- Hexadecenoyl-ACP + 1-hexadec-9-enoyl-sn-glycerol 3-phosphate → ACP + 1,2-dihexadec-9-enoyl-sn-glycerol 3-phosphate in the cytosol. 1-hexadec-7-enoyl-sn-glycerol 3-phosphate O-acyltransferase (n-C16:1) (EC 2.3.1.51), no gene assigned.
- CTP + 1,2-dihexadec-9-enoyl-sn-glycerol 3-phosphate → PPi + H+ + CDP-1,2-dihexadec-9-enoylglycerol in the cytosol. CDP-diacylglycerol synthetase (n-C16:1) (EC 2.7.7.41), no gene assigned.
- Glycerol-3-phosphate + Octadecanoyl-ACP → ACP + 1-octadecanoyl-sn-glycerol 3-phosphate in the cytosol. glycerol-3-phosphate acyltransferase (C18:0) (EC 2.3.1.15), no gene assigned.
- H+ + Octadecanoyl-ACP + 1-octadecanoyl-sn-glycerol 3-phosphate → ACP + 1,2-dioctadecanoyl-sn-glycerol 3-phosphate in the cytosol. 1-octadecanoyl-sn-glycerol 3-phosphate O-acyltransferase (n-C18:0) (EC 2.3.1.51), no gene assigned.
- CTP + 1,2-dioctadecanoyl-sn-glycerol 3-phosphate → PPi + H+ + CDP-1,2-dioctadecanoylglycerol in the cytosol. CDP-diacylglycerol synthetase (n-C18:0) (EC 2.7.7.41), no gene assigned.
- H+ + strcoa + 1-octadecanoyl-sn-glycerol 3-phosphate → CoA + 1,2-dioctadecanoyl-sn-glycerol 3-phosphate in the cytosol. stearoyl-1-acylglycerol-3-phosphate O-acyltransferase (EC 2.3.1.51), no gene assigned.
- H+ + Glycerol-3-phosphate + Octadecenoyl-ACP → ACP + 1-octadec-11-enoyl-sn-glycerol 3-phosphate in the cytosol. glycerol-3-phosphate acyltransferase (C18:1) (EC 2.3.1.15), no gene assigned.
- Octadecenoyl-ACP + 1-octadec-11-enoyl-sn-glycerol 3-phosphate → ACP + 1,2-dioctadec-11-enoyl-sn-glycerol 3-phosphate in the cytosol. 1-octadec-7-enoyl-sn-glycerol 3-phosphate O-acyltransferase (n-C18:1) (EC 2.3.1.51), no gene assigned.
- CTP + 1,2-dioctadec-11-enoyl-sn-glycerol 3-phosphate → PPi + H+ + CDP-1,2-dioctadec-11-enoylglycerol in the cytosol. CDP-diacylglycerol synthetase (n-C18:1) (EC 2.7.7.41), no gene assigned.
- Glycerol-3-phosphate + Myristoyl-CoA → CoA + 1-tetradecanoyl-sn-glycerol 3-phosphate in the cytosol. myristoyl-glycerol-3-phosphate O-acyltransferase (EC 2.3.1.15), no gene assigned.
- Glycerol-3-phosphate + strcoa → CoA + 1-octadecanoyl-sn-glycerol 3-phosphate in the cytosol. acyl-CoA:sn-glycerol-3-phosphate 1-O-acyltransferase (EC 2.3.1.15), no gene assigned.
- Glycerol-3-phosphate + fa11coa → CoA + 1-isoheptadecanoyl-sn-glycerol 3-phosphate in the cytosol. isoheptadecanoyl-glycerol-3-phosphate O-acyltransferase (EC 2.3.1.15), no gene assigned.
- fa11coa + 1-isoheptadecanoyl-sn-glycerol 3-phosphate → H+ + CoA + 1,2-diisoheptadecanoyl-sn-glycerol 3-phosphate in the cytosol. isoheptadecanoyl-1-acylglycerol-3-phosphate O-acyltransferase (EC 2.3.1.51), no gene assigned.
- CTP + 1,2-diisoheptadecanoyl-sn-glycerol 3-phosphate ⇌ PPi + H+ + CDP-1,2-diisoheptadecanoylglycerol in the cytosol. isoheptadecanoyl-phosphatidate cytidylyltransferase (EC 2.7.7.41), no gene assigned.
- Glycerol-3-phosphate + fa12coa → CoA + 1-anteisoheptadecanoyl-sn-glycerol 3-phosphate in the cytosol. anteisoheptadecanoyl-glycerol-3-phosphate O-acyltransferase (EC 2.3.1.15), no gene assigned.
- fa12coa + 1-anteisoheptadecanoyl-sn-glycerol 3-phosphate → H+ + CoA + 1,2-dianteisoheptadecanoyl-sn-glycerol 3-phosphate in the cytosol. anteisoheptadecanoyl-1-acylglycerol-3-phosphate O-acyltransferase (EC 2.3.1.51), no gene assigned.
- CTP + 1,2-dianteisoheptadecanoyl-sn-glycerol 3-phosphate ⇌ PPi + H+ + CDP-1,2-dianteisoheptadecanoylglycerol in the cytosol. anteisoheptadecanoyl-phosphatidate cytidylyltransferase (EC 2.7.7.41), no gene assigned.
- Glycerol-3-phosphate + fa1coa → CoA + 1-isotetradecanoyl-sn-glycerol 3-phosphate in the cytosol. isotetradecanoyl-glycerol-3-phosphate O-acyltransferase (EC 2.3.1.15), no gene assigned.
- fa1coa + 1-isotetradecanoyl-sn-glycerol 3-phosphate → H+ + CoA + 1,2-diisotetradecanoyl-sn-glycerol 3-phosphate in the cytosol. isotetradecanoyl-1-acylglycerol-3-phosphate O-acyltransferase (EC 2.3.1.51), no gene assigned.
- CTP + 1,2-diisotetradecanoyl-sn-glycerol 3-phosphate ⇌ PPi + H+ + CDP-1,2-diisotetradecanoylglycerol in the cytosol. isotetradecanoyl-phosphatidate cytidylyltransferase (EC 2.7.7.41), no gene assigned.
- Glycerol-3-phosphate + fa3coa → CoA + 1-isopentadecanoyl-sn-glycerol 3-phosphate in the cytosol. isopentadecanoyl-glycerol-3-phosphate O-acyltransferase (EC 2.3.1.15), no gene assigned.
- fa3coa + 1-isopentadecanoyl-sn-glycerol 3-phosphate → H+ + CoA + 1,2-diisopentadecanoyl-sn-glycerol 3-phosphate in the cytosol. isopentadecanoyl-1-acylglycerol-3-phosphate O-acyltransferase (EC 2.3.1.51), no gene assigned.
- CTP + 1,2-diisopentadecanoyl-sn-glycerol 3-phosphate ⇌ PPi + H+ + CDP-1,2-diisopentadecanoylglycerol in the cytosol. isopentadecanoyl-phosphatidate cytidylyltransferase (EC 2.7.7.41), no gene assigned.
- Glycerol-3-phosphate + fa4coa → CoA + 1-anteisopentadecanoyl-sn-glycerol 3-phosphate in the cytosol. anteisopentadecanoyl-glycerol-3-phosphate O-acyltransferase (EC 2.3.1.15), no gene assigned.
- fa4coa + 1-anteisopentadecanoyl-sn-glycerol 3-phosphate → H+ + CoA + 1,2-dianteisopentadecanoyl-sn-glycerol 3-phosphate in the cytosol. anteisopentadecanoyl-1-acylglycerol-3-phosphate O-acyltransferase (EC 2.3.1.51), no gene assigned.
- CTP + 1,2-dianteisopentadecanoyl-sn-glycerol 3-phosphate ⇌ PPi + H+ + CDP-1,2-dianteisopentadecanoylglycerol in the cytosol. anteisopentadecanoyl-phosphatidate cytidylyltransferase (EC 2.7.7.41), no gene assigned.
- Glycerol-3-phosphate + fa6coa → CoA + 1-isohexadecanoyl-sn-glycerol 3-phosphate in the cytosol. isohexadecanoyl-glycerol-3-phosphate O-acyltransferase (EC 2.3.1.15), no gene assigned.
- fa6coa + 1-isohexadecanoyl-sn-glycerol 3-phosphate → H+ + CoA + 1,2-diisohexadecanoyl-sn-glycerol 3-phosphate in the cytosol. isohexadecanoyl-1-acylglycerol-3-phosphate O-acyltransferase (EC 2.3.1.51), no gene assigned.
- CTP + 1,2-diisohexadecanoyl-sn-glycerol 3-phosphate ⇌ PPi + H+ + CDP-1,2-diisohexadecanoylglycerol in the cytosol. isohexadecanoyl-phosphatidate cytidylyltransferase (EC 2.7.7.41), no gene assigned.
- Palmitoyl-CoA + 1-hexadecanoyl-sn-glycerol 3-phosphate → CoA + 1,2-dihexadecanoyl-sn-glycerol 3-phosphate in the cytosol. palmitoyl-1-acylglycerol-3-phosphate O-acyltransferase (EC 2.3.1.51), no gene assigned.
- H+ + NADPH + Glycerone-phosphate → NADP + Glycerol-3-phosphate in the cytosol. sn-Glycerol-3-phosphate:NADP+ 2-oxidoreductase (EC 1.1.1.94), encoded by NZ_CP036532_1_3461077_3462036.
- CTP + 2-O-(3’-hydroxy)geranyl-3-O-geranyl-sn-glycerol → PPi + CDP-2-O-(3’-hydroxy)geranyl-3-O-geranyl-sn-glycerol in the cytosol. CDP-2-O-(3'-hydroxy)geranyl-3-O-geranyl-sn-glycerol synthase (EC 2.7.7.41), no gene assigned.